Cobalamine/B12 biosynthesis in Nitrospira defluvii

Genome GCA_000196815.1 (Other_Bacteria); 19 of 24 orthologous groups present.

- CysG, Uroporphyrinogen-III C-methyltransferase (COG0007; EC 2.1.1.107): NIDE2103 (CBK41823.1, 489 aa), NIDE2743 (CBK42449.1, 521 aa)
  uroporphyrinogen III + 2 S-adenosyl-L-methionine = precorrin-2 + 2 S-adenosyl-L-homocysteine + H(+)
- CobF, Precorrin-2 methylase (COG2243; EC 2.1.1.130): NIDE2098 (CBK41818.1, 254 aa)
  precorrin-2 + S-adenosyl-L-methionine = precorrin-3A + S-adenosyl-L-homocysteine + H(+)
- CobJ, Precorrin-3B methylase (COG1010; EC 2.1.1.131): NIDE2100 (CBK41820.1, 277 aa)
  precorrin-3B + S-adenosyl-L-methionine = precorrin-4 + S-adenosyl-L-homocysteine + 3 H(+)
- CobM, Precorrin-4 methylase (COG2875; EC 2.1.1.133;EC 2.1.1.271): NIDE2102 (CBK41822.1, 263 aa)
  precorrin-4 + S-adenosyl-L-methionine = precorrin-5 + S-adenosyl-L-homocysteine; Co-precorrin-4 + S-adenosyl-L-methionine = Co-precorrin-5A + S-adenosyl-L-homocysteine + H(+)
- CobL, Precorrin-6B methylase 1 (COG2241; EC 2.1.1.132): NIDE2097 (CBK41817.1, 418 aa)
  precorrin-6B + 2 S-adenosyl-L-methionine = precorrin-8X + 2 S-adenosyl-L-homocysteine + CO2 + 3 H(+)
- CobL, Precorrin-6B methylase 2 (COG2242; EC 2.1.1.132): NIDE2097 (CBK41817.1, 418 aa)
  precorrin-6B + 2 S-adenosyl-L-methionine = precorrin-8X + 2 S-adenosyl-L-homocysteine + CO2 + 3 H(+)
- CobH, Precorrin-8X methylmutase CbiC/CobH (COG2082; EC 5.4.99.61): NIDE2096 (CBK41816.1, 215 aa)
  precorrin-8X + 3 H(+) = hydrogenobyrinate
- CobB, Cobyrinic acid a,c-diamide synthase (COG1797; EC 6.3.5.9;EC6.3.5.11): NIDE2105 (CBK41825.1, 458 aa), NIDE2670 (CBK42376.1, 465 aa)
  hydrogenobyrinate + 2 L-glutamine + 2 ATP + 2 H2O = hydrogenobyrinate a,c-diamide + 2 L-glutamate + 2 ADP + 2 phosphate + 2 H(+); cob(II)yrinate + 2 L-glutamine + 2 ATP + 2 H2O = cob(II)yrinate a,c diamide + 2 L-glutamate + 2 ADP + 2 phosphate + 2 H(+)
- BtuR, ATP:corrinoid adenosyltransferase (COG2109; EC 2.5.1.17): NIDE2669 (CBK42375.1, 199 aa)
  (1) 2 cob(II)alamin + reduced [electron-transfer flavoprotein] + 2 ATP = 2 adenosylcob(III)alamin + 2 triphosphate + oxidized [electron-transfer flavoprotein] + 3 H(+). (2) 2 cob(II)yrinate a,c diamide + reduced [electron-transfer flavoprotein] + 2 ATP = 2 adenosylcob(III)yrinate a,c-diamide + 2 triphosphate + oxidized [electron-transfer flavoprotein] + 3 H(+)
- PduO, Cob(II)alamin adenosyltransferase (COG2096; EC 2.5.1.17): NIDE2666 (CBK42372.1, 198 aa)
  (1) 2 cob(II)alamin + reduced [electron-transfer flavoprotein] + 2 ATP = 2 adenosylcob(III)alamin + 2 triphosphate + oxidized [electron-transfer flavoprotein] + 3 H(+). (2) 2 cob(II)yrinate a,c diamide + reduced [electron-transfer flavoprotein] + 2 ATP = 2 adenosylcob(III)yrinate a,c-diamide + 2 triphosphate + oxidized [electron-transfer flavoprotein] + 3 H(+)
- CobQ, Cobyric acid synthase (COG1492; EC 6.3.5.10): NIDE2659 (CBK42365.1, 523 aa)
  adenosylcob(III)yrinate a,c-diamide + 4 L-glutamine + 4 ATP + 4 H2O = adenosylcob(III)yrate + 4 L-glutamate + 4 ADP + 4 phosphate + 4 H(+)
- CbiB, Cobalamin biosynthesis protein CobD/CbiB (COG1270; EC 6.3.1.10): NIDE2662 (CBK42368.1, 318 aa)
  (1) (R)-1-aminopropan-2-yl phosphate + adenosylcob(III)yrate + ATP = adenosylcob(III)inamide phosphate + ADP + phosphate + H(+). (2) (R)-1-aminopropan-2-ol + adenosylcob(III)yrate + ATP = adenosylcob(III)inamide + ADP + phosphate + H(+)
- CobU, Adenosyl cobinamide kinase/adenosyl cobinamide phosphate guanylyltransferase (COG2087; EC 2.7.7.62;EC 2.7.1.156): NIDE2665 (CBK42371.1, 177 aa)
  adenosylcob(III)inamide phosphate + GTP + H(+) = adenosylcob(III)inamide-GDP + diphosphate; (1) adenosylcob(III)inamide + GTP = adenosylcob(III)inamide phosphate + GDP + H(+). (2) adenosylcob(III)inamide + ATP = adenosylcob(III)inamide phosphate + ADP + H(+)
- CobS, Cobalamin synthase CobS (adenosylcobinamide-GDP ribazoletransferase) (COG0368; EC 2.7.8.26): NIDE2663 (CBK42369.1, 254 aa)
  (1) alpha-ribazole + adenosylcob(III)inamide-GDP = adenosylcob(III)alamin + GMP + H(+). (2) alpha-ribazole 5'-phosphate + adenosylcob(III)inamide-GDP = adenosylcob(III)alamin 5'-phosphate + GMP + H(+)
- SirB, Sirohydrochlorin ferrochelatase (COG2138; EC 4.99.1.3): NIDE0206 (CBK39989.1, 169 aa), NIDE2091 (CBK41811.1, 393 aa)
  (1) Co-sirohydrochlorin + 2 H(+) = sirohydrochlorin + Co(2+). (2) Co-precorrin-2 + 3 H(+) = precorrin-2 + Co(2+)
- CbiG, Cobalt-precorrin 5A hydrolase (COG2073; EC 3.7.1.12): NIDE2099 (CBK41819.1, 383 aa)
  Co-precorrin-5A + H2O = Co-precorrin-5B + acetaldehyde + H(+)
- CbiD, Cobalt-precorrin-5B methyltransferase (COG1903; EC 2.1.1.195): NIDE2095 (CBK41815.1, 368 aa)
  Co-precorrin-5B + S-adenosyl-L-methionine = Co-precorrin-6A + S-adenosyl-L-homocysteine
- CobT, NaMN:DMB phosphoribosyltransferase (COG2038; EC 2.4.2.21): NIDE2664 (CBK42370.1, 350 aa)
  5,6-dimethylbenzimidazole + nicotinate beta-D-ribonucleotide = alpha-ribazole 5'-phosphate + nicotinate + H(+)
- CbiZ, Adenosylcobinamide hydrolase (COG1865; EC 3.5.1.90): NIDE2660 (CBK42366.1, 242 aa)
  adenosylcob(III)inamide + H2O = (R)-1-aminopropan-2-ol + adenosylcob(III)yrate
Not found in this genome: CobK (COG2099), CobN (COG1429), CobT2 (COG4547), CobY (COG2266), CbiK (COG4822)
